Organism: Pseudomonas syringae. Proteins placed by automatic annotation (unreviewed entries).

Member: acyl phosphate:glycerol-3-phosphate acyltransferase (EC 2.3.1.275). Genes: plsY (IV01_14240, A0A085VHE8)
  an acyl phosphate + sn-glycerol 3-phosphate = a 1-acyl-sn-glycero-3-phosphate + phosphate [RHEA:34075]
Member: phosphate acyltransferase (EC 2.3.1.274). Genes: plsX (IV01_11150, A0A085VJY4)
  a fatty acyl-[ACP] + phosphate = an acyl phosphate + holo-[ACP] [RHEA:42292]

Pathway: phospholipid metabolism (lipid metabolism) in Pseudomonas syringae.
